Organism: Chlorocebus sabaeus
Source: Rat Genome Database Pathway Ontology annotations
Evidence codes: ISO sequence orthology

Genes annotated directly (4):
- AGT (angiotensinogen): ISO PMID:11282364
- ANPEP (alanyl aminopeptidase, membrane): ISO PMID:15638741; ISO PMID:16537183
- LNPEP (leucyl and cystinyl aminopeptidase): ISO PMID:11282364; ISO PMID:12591177
- RNPEP (arginyl aminopeptidase): ISO PMID:16537183

Pathway: angiotensin IV signaling pathway
Angiotensin IV is derived from angiotensin III through the action of aminopeptidase N. The receptor for angiotensin IV has been shown to be the insulin-regulated membrane aminopeptidase. Studies suggest that angiotensin IV signaling activates a number of intracellular second messenger systems and plays a role in vascular remodeling and memory.
Identifier: PW:0000458
Parent terms: is a angiotensin signaling pathway
